(S)-allantoin degradation in Polysphondylium violaceum

Class: Nitrogen metabolism. Proteins placed by automatic annotation (unreviewed entries).

Sub-pathway: allantoate from (S)-allantoin
Step 1 of 1: allantoinase (EC 3.5.2.5). Genes: CYY_000713 (A0A8J4Q355)
  (S)-allantoin + H2O = allantoate + H(+) [RHEA:17029]
